# RNA biosynthesis > transcriptional regulation > transcriptional repression > LEUNIG-SEUSS repressor complex > component LUG/LUH

Organism: Quercus lobata
Source: MapMan bin assignment (PLAZA 5.0)

Genes assigned to this bin (4):
- LOC115976992 (transcriptional corepressor LEUNIG-like)
- LOC115992716 (transcriptional corepressor LEUNIG_HOMOLOG-like)
- LUG (transcriptional corepressor LEUNIG)
- LOC115959483 (transcriptional corepressor LEUNIG_HOMOLOG-like)

Identifier: 15.5.51.6.1
Parent bin: RNA biosynthesis > transcriptional regulation > transcriptional repression > LEUNIG-SEUSS repressor complex
